Organism: Meridianimarinicoccus roseus. Proteins placed by automatic annotation (unreviewed entries).

Sub-pathway: 3-deoxy-D-manno-octulosonate from D-ribulose 5-phosphate
Step 2 of 3: 3-deoxy-8-phosphooctulonate synthase (EC 2.5.1.55). Genes: kdsA (DKT77_06790, A0A2V2LHR7)
  D-arabinose 5-phosphate + phosphoenolpyruvate + H2O = 3-deoxy-alpha-D-manno-2-octulosonate-8-phosphate + phosphate [RHEA:14053]

Pathway: 3-deoxy-D-manno-octulosonate biosynthesis (carbohydrate biosynthesis) in Meridianimarinicoccus roseus.
